A KEGG organism pathway
Organism: Gordonia amarae (Prokaryotes > Bacteria > Actinomycetota > Gordonia)
Projected from a reference pathway through KEGG orthologs, so not all of it need apply to this organism.
Only part of this genome's gene assignments is listed here.

[Genes]
  GII34_00200: peptidylprolyl isomerase [K03767; EC 5.2.1.8]

Name of this pathway: Viral life cycle - HIV-1 - Gordonia amarae
KEGG pathway gam03250
Class: Genetic Information Processing > Information processing in viruses
